7,8-dihydroneopterin triphosphate biosynthesis in Myripristis murdjan

Class: Cofactor biosynthesis. Proteins placed by automatic annotation (unreviewed entries).

Sub-pathway: 7,8-dihydroneopterin triphosphate from GTP
Step 1 of 1: GTP cyclohydrolase I (EC 3.5.4.16). Genes: ENSMMDG00005023576.1 (A0A668AM68), gch2 (A0A668AQJ4)
  GTP + H2O = 7,8-dihydroneopterin 3'-triphosphate + formate + H(+) [RHEA:17473]
